# RNA biosynthesis > transcriptional regulation > MYB  transcription factor superfamily > transcription factor (MYB)

Organism: Gossypium hirsutum
Source: MapMan bin assignment (PLAZA 5.0)

Genes assigned to this bin (419):
Gohir.D05G229000, Gohir.A03G020800, Gohir.A04G106300, Gohir.A11G030971, Gohir.A08G120600, Gohir.A05G405750, Gohir.D07G009750, Gohir.A06G122600, Gohir.A07G079200, Gohir.A04G082600, Gohir.A05G226200, Gohir.D11G245000, Gohir.D01G081400, Gohir.D04G121600, Gohir.A10G228100, Gohir.D12G108450, Gohir.D07G228600, Gohir.D02G114500, Gohir.D08G175900, Gohir.D08G175800, Gohir.D10G182100, Gohir.A08G231200, Gohir.A07G221900, Gohir.A08G155100, Gohir.A12G104650,
Gohir.A01G213300, Gohir.D13G238400, Gohir.D12G146800, Gohir.A05G273400, Gohir.D11G211800, Gohir.A11G304900, Gohir.D07G019800, Gohir.A02G142800, Gohir.D03G129700, Gohir.D09G173700, Gohir.D13G220200, Gohir.D08G259000, Gohir.D13G064300, Gohir.D07G041600, Gohir.D11G203400, Gohir.A12G177400, Gohir.A07G037400, Gohir.A07G077600, Gohir.A09G230400, Gohir.A11G047600, Gohir.A12G258200, Gohir.A09G048400, Gohir.A01G153200, Gohir.A01G080700, Gohir.D03G093900,
Gohir.D13G077100, Gohir.D08G252600, Gohir.A07G205266, Gohir.D11G001300, Gohir.A12G135800, Gohir.D11G239700, Gohir.A09G146000, Gohir.D13G142200, Gohir.A08G138000, Gohir.D12G222700, Gohir.D11G220700, Gohir.A09G241500, Gohir.A11G211300, Gohir.A09G066800, Gohir.D07G136400, Gohir.A10G168300, Gohir.D13G166000, Gohir.A07G180000, Gohir.A11G130900, Gohir.D08G143300, Gohir.D12G057000, Gohir.A08G232400, Gohir.D11G115800, Gohir.D11G009600, Gohir.D01G202000,
Gohir.A11G226200, Gohir.A12G080900, Gohir.D09G242200, Gohir.A03G038700, Gohir.D08G165600, Gohir.A13G124200, Gohir.D10G020100, Gohir.A11G227400, Gohir.A05G038900, Gohir.D12G166851, Gohir.A09G107900, Gohir.D13G127700, Gohir.A07G132100, Gohir.A05G166300, Gohir.A08G020800, Gohir.A05G106700, Gohir.D05G006600, Gohir.D06G095500, Gohir.A03G101700, Gohir.A12G122700, Gohir.D07G014400, Gohir.D12G077700, Gohir.D02G207000, Gohir.D10G157100, Gohir.D01G015100,
Gohir.A04G119400, Gohir.A06G016000, Gohir.D09G104500, Gohir.A08G155200, Gohir.A13G096200, Gohir.A06G069700, Gohir.D13G215900, Gohir.A09G059900, Gohir.D02G145200, Gohir.A01G185500, Gohir.D08G135100, Gohir.A12G136100, Gohir.D11G288900, Gohir.A07G066500, Gohir.D04G009900, Gohir.D01G176300, Gohir.A07G221500, Gohir.D08G175700, Gohir.D05G142600, Gohir.A11G105600, Gohir.A11G314300, Gohir.A06G172200, Gohir.D11G136500, Gohir.D10G041700, Gohir.D12G139800,
Gohir.D08G124200, Gohir.A05G261150, Gohir.A01G097000, Gohir.A02G108800, Gohir.D08G141800, Gohir.D13G064450, Gohir.D06G024300, Gohir.D05G040450, Gohir.D01G008050, Gohir.D07G082100, Gohir.A04G106500, Gohir.D04G191100, Gohir.D08G151700, Gohir.A08G168600, Gohir.A06G075700, Gohir.D04G055100, Gohir.A13G120500, Gohir.D04G069600, Gohir.D03G147900, Gohir.D11G051200, Gohir.D10G059900, Gohir.D07G107200, Gohir.A08G099600, Gohir.D01G146000, Gohir.A13G216600,
Gohir.A06G082300, Gohir.A10G111800, Gohir.D05G242400, Gohir.A06G021900, Gohir.A13G099200, Gohir.D09G066400, Gohir.D07G211500, Gohir.D11G000900, Gohir.D09G158000, Gohir.A12G141900, Gohir.D12G140100, Gohir.D07G019700, Gohir.A05G359100, Gohir.A13G232700, Gohir.D09G026800, Gohir.A12G037700, Gohir.A05G140400, Gohir.D13G127800, Gohir.D08G062000, Gohir.D12G129800, Gohir.A13G095600, Gohir.D11G112600, Gohir.A07G124100, Gohir.A04G070800, Gohir.D10G022700,
Gohir.A07G023600, Gohir.D13G105600, Gohir.A01G167300, Gohir.A06G095400, Gohir.A07G148600, Gohir.A11G065350, Gohir.A05G262400, Gohir.D09G013200, Gohir.A13G077900, Gohir.A08G144600, Gohir.A08G121900, Gohir.A10G058100, Gohir.D12G122900, Gohir.A05G266900, Gohir.A05G135800, Gohir.D08G251600, Gohir.A07G103300, Gohir.D08G031400, Gohir.A03G186200, Gohir.D04G018500, Gohir.D07G128400, Gohir.D06G014200, Gohir.A09G156000, Gohir.A07G009450, Gohir.D04G109500,
Gohir.D06G074700, Gohir.A02G141600, Gohir.D09G170800, Gohir.A11G107900, Gohir.D13G072600, Gohir.D08G187100, Gohir.D13G127900, Gohir.D05G264600, Gohir.D09G231500, Gohir.A11G161600, Gohir.A06G122800, Gohir.D11G181000, Gohir.A11G303300, Gohir.D02G049700, Gohir.A09G027100, Gohir.A07G077400, Gohir.A08G124700, Gohir.A06G027000, Gohir.A13G058900, Gohir.D02G184100, Gohir.A11G010300, Gohir.A09G162400, Gohir.A04G002000, Gohir.A07G020200, Gohir.D08G159250,
Gohir.D04G049200, Gohir.D03G152900, Gohir.D09G032500, Gohir.A10G021900, Gohir.D03G061800, Gohir.A05G365800, Gohir.A11G241400, Gohir.A01G069600, Gohir.A10G154700, Gohir.D11G288700, Gohir.D05G286100, Gohir.D12G116900, Gohir.A08G111000, Gohir.D09G046400, Gohir.A08G200200, Gohir.A11G234000, Gohir.A08G034500, Gohir.D05G387300, Gohir.D13G124600, Gohir.D13G077200, Gohir.D08G038800, Gohir.D04G161000, Gohir.D07G155016, Gohir.D13G102600, Gohir.D11G318600,
Gohir.D01G056875, Gohir.A03G160700, Gohir.A10G040900, Gohir.D07G186900, Gohir.D10G111200, Gohir.A13G102300, Gohir.A13G160500, Gohir.D09G151500, Gohir.A11G202500, Gohir.A07G014700, Gohir.A13G084900, Gohir.A05G212850, Gohir.D07G232700, Gohir.A09G014600, Gohir.D13G063100, Gohir.D11G239200, Gohir.A07G095700, Gohir.A03G204800, Gohir.A08G120800, Gohir.A08G114800, Gohir.D07G027200, Gohir.D13G100700, Gohir.D13G092300, Gohir.D05G137800, Gohir.D07G100001,
Gohir.D06G083300, Gohir.A02G043800, Gohir.D03G106200, Gohir.A02G056100, Gohir.D07G023500, Gohir.A12G163800, Gohir.D11G315200, Gohir.A07G225500, Gohir.A05G331000, Gohir.D13G077300, Gohir.D01G158500, Gohir.D05G203000, Gohir.A12G271900, Gohir.A03G013900, Gohir.A13G086000, Gohir.D09G111400, Gohir.A11G001700, Gohir.D02G126400, Gohir.D06G068400, Gohir.A02G160300, Gohir.D12G126400, Gohir.A07G127600, Gohir.D07G071000, Gohir.A13G137500, Gohir.A03G161200,
Gohir.A03G067400, Gohir.A05G005900, Gohir.D05G169300, Gohir.D09G141800, Gohir.A12G119100, Gohir.A09G178100, Gohir.A11G001300, Gohir.D06G127600, Gohir.A08G130300, Gohir.A11G278400, Gohir.D12G272600, Gohir.D03G037700, Gohir.D13G098700, Gohir.D07G131900, Gohir.A10G175500, Gohir.A09G114700, Gohir.D10G242100, Gohir.D05G268500, Gohir.D13G075700, Gohir.D04G146300, Gohir.A03G098800, Gohir.D09G049500, Gohir.D08G111008, Gohir.A12G220400, Gohir.D12G259500,
Gohir.D05G263250, Gohir.D05G275800, Gohir.A13G086480, Gohir.D03G052100, Gohir.A10G019200, Gohir.D05G040400, Gohir.A03G122600, Gohir.A13G160700, Gohir.D07G082160, Gohir.D11G320300, Gohir.A12G113400, Gohir.A12G163900, Gohir.1Z049301, Gohir.D11G168000, Gohir.D10G174400, Gohir.A07G178300, Gohir.D07G019900, Gohir.A11G300300, Gohir.D09G015200, Gohir.D07G228200, Gohir.D12G275300, Gohir.A05G048000, Gohir.A12G266700, Gohir.A11G220200, Gohir.A11G110700,
Gohir.D02G226100, Gohir.D12G267100, Gohir.D03G173000, Gohir.A05G241100, Gohir.A13G076300, Gohir.D05G106800, Gohir.A08G052400, Gohir.D02G061300, Gohir.D05G049700, Gohir.A12G057300, Gohir.D11G034300, Gohir.A09G175300, Gohir.A05G038950, Gohir.D03G020000, Gohir.A09G016600, Gohir.A12G274600, Gohir.D11G250700, Gohir.A07G020000, Gohir.A03G000049, Gohir.D06G127000, Gohir.A05G284900, Gohir.A08G124600, Gohir.D08G141501, Gohir.D05G209501, Gohir.A07G077500,
Gohir.A07G019900, Gohir.A08G173100, Gohir.D13G165700, Gohir.A13G072500, Gohir.A08G028000, Gohir.D08G145600, Gohir.A13G211800, Gohir.D01G067900, Gohir.A11G173900, Gohir.A13G057800, Gohir.D04G047200, Gohir.D06G019400, Gohir.A03G014800, Gohir.A05G368200, Gohir.D08G191900, Gohir.A13G124100, Gohir.A05G250000, Gohir.A08G155300, Gohir.D12G179800, Gohir.A07G022168, Gohir.D06G181000, Gohir.D07G084500, Gohir.A05G206200, Gohir.A01G007950, Gohir.1Z049716,
Gohir.A05G396800, Gohir.D08G217400, Gohir.D11G110500, Gohir.D13G234500, Gohir.D05G216200, Gohir.D12G166750, Gohir.A13G228900, Gohir.A05G199916, Gohir.D05G251800, Gohir.A05G314324, Gohir.A08G238300, Gohir.A07G142700, Gohir.D03G159800, Gohir.A09G032500, Gohir.A13G078000, Gohir.D02G184500, Gohir.D11G069650, Gohir.D08G045000, Gohir.D07G148500

Identifier: 15.5.2.1
Parent bin: RNA biosynthesis > transcriptional regulation > MYB  transcription factor superfamily
